PpGpp biosynthesis in Mycolicibacterium grossiae

Class: Purine metabolism. Proteins placed by automatic annotation (unreviewed entries).

Sub-pathway: ppGpp from GTP
Step 1 of 2: GTP diphosphokinase (EC 2.7.6.5). Genes: BEL07_15535 (A0A1E8Q495)
  GTP + ATP = guanosine 3'-diphosphate 5'-triphosphate + AMP [RHEA:22088]
